Vibrio cholerae infection - Lysobacter sp. TY2-98
KEGG pathway lyt05110
Organism: Lysobacter sp. TY2-98 (Prokaryotes > Bacteria > other Gammaproteobacteria > Lysobacter)
Genes are placed on KEGG's reference pathway by orthology. The organism may not use every step.
Class: Human Diseases > Infectious disease: bacterial

Cholera toxin (CTX) is one of the main virulence factors of Vibrio cholerae. Once secreted, CTX B-chain (CTXB) binds to ganglioside GM1 on the surface of the host's cells. After binding takes place, the entire CTX complex is carried from plasma membrane (PM) to endoplasmic reticulum (ER). In the ER, the A-chain (CTXA) is recognized by protein disulfide isomerase (PDI), unfolded, and delivered to the membrane where the membrane-associated ER-oxidase, Ero1, oxidizes PDI to release the CTXA into the protein-conducting channel, Sec61. CTXA is then retro-translocated to the cytosol and induces water and electrolyte secretion by increasing cAMP levels via adenylate cyclase (AC) to exert toxicity. Other than CTX, Vibrio cholerae generates several toxins that are perilous to eukaryotic cells. Zonula occludens toxin (ZOT) causes tight junction disruption through protein kinase C-dependent actin polymerization. RTX toxin (RtxA) causes actin depolymerization by covalently cross-linking actin monomers into dimers, trimers, and higher multimers. Vibrio cholerae cytolysin (VCC) is an important pore-forming toxin. The assembly of VCC anion channels in cells cause vacuolization and lysis.

[Genes]
DWG18_10025: peptidase [K08604; EC 3.4.24.25]
